Virion - Herpesvirus - Aptenodytes forsteri (emperor penguin)
KEGG pathway afor03266
Organism: Aptenodytes forsteri (emperor penguin) (Eukaryotes > Animals > Birds > other Neoaves)
Projected from a reference pathway through KEGG orthologs, so not all of it need apply to this organism.
Only part of this genome's gene assignments is listed here.
Class: Genetic Information Processing > Information processing in viruses

[Genes]
* IDE (103897849): insulysin [K01408; EC 3.4.24.56]
* TNFRSF14 (103894701): tumor necrosis factor receptor superfamily member 14 isoform X1 [K05152]
* NECTIN1 (103905169): nectin-1 [K06081]
* ITGB3 (103906058): integrin beta-3 [K06493]
* IGF2R (103907843): cation-independent mannose-6-phosphate receptor [K06564]
